Organism: Chenopodium quinoa
Source: MapMan bin assignment (MapMan store resource 546)

Importomer system (26):
aur62002223-ra, aur62002363-ra, aur62004828-ra, aur62008214-ra, aur62009089-ra, aur62011685-ra, aur62014846-ra, aur62015144-ra, aur62015436-ra, aur62016511-ra, aur62017042-ra, aur62017603-ra, aur62017764-ra, aur62017765-ra, aur62020581-ra, aur62023822-ra, aur62024782-ra, aur62025059-ra, aur62030967-ra, aur62032439-ra, aur62034161-ra, aur62036615-ra, aur62037141-ra, aur62039499-ra, aur62040914-ra,
aur62043123-ra

MapMan bin: Protein translocation > peroxisome
Identifier: 23.4
Parent bin: Protein translocation
Child terms with annotated genes: Protein translocation > peroxisome > importomer translocation system (26)
